Organism: Hoylesella marshii DSM 16973 = JCM 13450. Proteins placed by automatic annotation (unreviewed entries).

Sub-pathway: AMP from IMP
Step 1 of 2: adenylosuccinate synthase (EC 6.3.4.4). Genes: purA (HMPREF0658_0415, E0NQG4)
  IMP + L-aspartate + GTP = N(6)-(1,2-dicarboxyethyl)-AMP + GDP + phosphate + 2 H(+) [RHEA:15753]
Step 2 of 2: adenylosuccinate lyase (EC 4.3.2.2). Genes: purB (HMPREF0658_0236, E0NPY5)
  N(6)-(1,2-dicarboxyethyl)-AMP = fumarate + AMP [RHEA:16853]
  (2S)-2-[5-amino-1-(5-phospho-beta-D-ribosyl)imidazole-4-carboxamido]succinate = 5-amino-1-(5-phospho-beta-D-ribosyl)imidazole-4-carboxamide + fumarate [RHEA:23920]

Pathway: AMP biosynthesis via de novo pathway (purine metabolism) in Hoylesella marshii DSM 16973 = JCM 13450.
